Tetrahydrofolate interconversion in Halopseudomonas yangmingensis

Class: One-carbon metabolism. Proteins placed by automatic annotation (unreviewed entries).

Member: glycine hydroxymethyltransferase (EC 2.1.2.1). Genes: glyA (SAMN05216217_103118, A0A1I4PV79)
  (6R)-5,10-methylene-5,6,7,8-tetrahydrofolate + glycine + H2O = (6S)-5,6,7,8-tetrahydrofolate + L-serine [RHEA:15481]
Member: methylenetetrahydrofolate reductase (NADH) (EC 1.5.1.54); methylenetetrahydrofolate reductase [NAD(P)H] (EC 1.5.1.20). Genes: SAMN05216217_102212 (A0A1I4PAI8)
  (6S)-5-methyl-5,6,7,8-tetrahydrofolate + NAD(+) = (6R)-5,10-methylene-5,6,7,8-tetrahydrofolate + NADH + H(+) [RHEA:19821]
Member: methenyltetrahydrofolate cyclohydrolase (EC 3.5.4.9); methylenetetrahydrofolate dehydrogenase (NADP(+)) (EC 1.5.1.5). Genes: folD (SAMN05216217_10750, A0A1I4RLL3)
  (6R)-5,10-methenyltetrahydrofolate + H2O = (6R)-10-formyltetrahydrofolate + H(+) [RHEA:23700]
  (6R)-5,10-methylene-5,6,7,8-tetrahydrofolate + NADP(+) = (6R)-5,10-methenyltetrahydrofolate + NADPH [RHEA:22812]
